L-tyrosine biosynthesis in Paenibacillus glucanolyticus

Class: Amino-acid biosynthesis. Proteins placed by automatic annotation (unreviewed entries).

Sub-pathway: (4-hydroxyphenyl)pyruvate from prephenate (NAD(+) route)
Step 1 of 1: prephenate dehydrogenase (EC 1.3.1.12). Genes: AWU65_20260 (A0A163LFU1)
  prephenate + NAD(+) = 3-(4-hydroxyphenyl)pyruvate + CO2 + NADH [RHEA:13869]
